Asparagine biosynthesis in Pseudocitrobacter corydidari

Genome GCF_021172065.1 (Gammaproteobacteria); 2 of 2 orthologous groups present.

- AsnA, Asparagine synthetase A (COG2502; EC 6.3.1.1): G163CM_RS17930 (WP_015966585.1, 330 aa)
- AsnB, Asparagine synthetase B (glutamine-hydrolyzing) (COG0367; EC 6.3.5.4): G163CM_RS10875 (WP_015965360.1, 554 aa)
